A KEGG organism pathway
Organism: Lytechinus variegatus (green sea urchin) (Eukaryotes > Animals > other Deuterostomes > Echinoderms)
Derived from the reference map by orthology, which does not show that the pathway is active here.

## Reaction sequence 1
(1) Dimethylallyl diphosphate + Isopentenyl diphosphate => Geranyl diphosphate. Dimethylallyl diphosphate + Isopentenyl diphosphate <=> Diphosphate + Geranyl diphosphate (R01658, EC 2.5.1.1). Catalysed by farnesyl diphosphate synthase: 121416881, 121416955; geranylgeranyl diphosphate synthase, type III: ggps1 (121431748).
(2) Geranyl diphosphate + Isopentenyl diphosphate => trans,trans-Farnesyl diphosphate. Geranyl diphosphate + Isopentenyl diphosphate <=> Diphosphate + trans,trans-Farnesyl diphosphate (R02003, EC 2.5.1.10). Catalysed by farnesyl diphosphate synthase: 121416881, 121416955; geranylgeranyl diphosphate synthase, type III: ggps1.
(3) trans,trans-Farnesyl diphosphate + Isopentenyl diphosphate => Geranylgeranyl diphosphate. trans,trans-Farnesyl diphosphate + Isopentenyl diphosphate <=> Diphosphate + Geranylgeranyl diphosphate (R02061, EC 2.5.1.29). Catalysed by geranylgeranyl diphosphate synthase, type III: ggps1.

## Reaction sequence 2 (genes listed for only part of it)
(1) Acetyl-CoA <=> Acetoacetyl-CoA. 2 Acetyl-CoA <=> CoA + Acetoacetyl-CoA (R00238, EC 2.3.1.9). Catalysed by acetyl-CoA C-acetyltransferase: 121413338, 121413393, 121414258.
(2) Acetoacetyl-CoA + Acetyl-CoA => (S)-3-Hydroxy-3-methylglutaryl-CoA. (S)-3-Hydroxy-3-methylglutaryl-CoA + CoA <=> Acetyl-CoA + H2O + Acetoacetyl-CoA (R01978, EC 2.3.3.10). Catalysed by hydroxymethylglutaryl-CoA synthase: hmgcs1 (121423602).
(3) (S)-3-Hydroxy-3-methylglutaryl-CoA => (R)-Mevalonate. (R)-Mevalonate + CoA + 2 NADP+ <=> (S)-3-Hydroxy-3-methylglutaryl-CoA + 2 NADPH + 2 H+ (R02082, EC 1.1.1.34). Catalysed by hydroxymethylglutaryl-CoA reductase (NADPH): hmgcr (121416227).
(4) (R)-Mevalonate => (R)-5-Phosphomevalonate. Reaction R02245. No gene is listed for this step.
(5) (R)-5-Phosphomevalonate => (R)-5-Diphosphomevalonate. ATP + (R)-5-Phosphomevalonate <=> ADP + (R)-5-Diphosphomevalonate (R03245, EC 2.7.4.2). Catalysed by phosphomevalonate kinase: 121415025.
(6) (R)-5-Diphosphomevalonate => Isopentenyl diphosphate. ATP + (R)-5-Diphosphomevalonate <=> ADP + Orthophosphate + Isopentenyl diphosphate + CO2 (R01121, EC 4.1.1.33). Catalysed by diphosphomevalonate decarboxylase: 121407587, 121407787.
(7) Isopentenyl diphosphate <=> Dimethylallyl diphosphate (R01123, EC 5.3.3.2). Catalysed by isopentenyl-diphosphate Delta-isomerase: 121426206.

## Further reactions
- Isopentenyl phosphate => Isopentenyl diphosphate. ATP + Isopentenyl phosphate <=> ADP + Isopentenyl diphosphate (R10093, EC 2.7.4.26). Catalysed by isopentenyl phosphate kinase: 121406506, 121418599.
- trans,trans-Farnesyl diphosphate => ditrans,polycis-Polyprenyl diphosphate. trans,trans-Farnesyl diphosphate + n Isopentenyl diphosphate <=> ditrans,polycis-Polyprenyl diphosphate + n Diphosphate (R05556, EC 2.5.1.87). Catalysed by ditrans,polycis-polyprenyl diphosphate synthase: 121413749, 121414126; dehydrodolichyl diphosphate syntase complex subunit NUS1: nus1 (121413430).
- (2E,6E)-Farnesol <=> 2-trans,6-trans-Farnesal. (2E,6E)-Farnesol + NADP+ <=> 2-trans,6-trans-Farnesal + NADPH + H+ (R03264, EC 1.1.1.216). Catalysed by NADP+-dependent farnesol dehydrogenase: 121408345.
- trans,trans-Farnesyl diphosphate => all-trans-Decaprenyl diphosphate. trans,trans-Farnesyl diphosphate + 7 Isopentenyl diphosphate <=> all-trans-Decaprenyl diphosphate + 7 Diphosphate (R09249, EC 2.5.1.91). Catalysed by decaprenyl-diphosphate synthase subunit 1: pdss1 (121411776); decaprenyl-diphosphate synthase subunit 2: 121412608, 121412620.
- trans,trans-Farnesyl diphosphate => S-Farnesyl protein. trans,trans-Farnesyl diphosphate + Protein-cysteine <=> S-Farnesyl protein + Diphosphate (R09844, EC 2.5.1.58). Catalysed by protein farnesyltransferase subunit beta: 121418711; protein farnesyltransferase/geranylgeranyltransferase type-1 subunit alpha: 121425075, 121425572.
- S-Farnesyl protein => Protein C-terminal S-farnesyl-L-cysteine. S-Farnesyl protein + H2O <=> Protein C-terminal S-farnesyl-L-cysteine + Peptide (R09845, EC 3.4.24.84). Catalysed by STE24 endopeptidase: zmpste24 (121414330); intramembrane prenyl-peptidase: rce1 (121418233).
- Protein C-terminal S-farnesyl-L-cysteine => Protein C-terminal S-farnesyl-L-cysteine methyl ester. S-Adenosyl-L-methionine + Protein C-terminal S-farnesyl-L-cysteine <=> S-Adenosyl-L-homocysteine + Protein C-terminal S-farnesyl-L-cysteine methyl ester (R04496, EC 2.1.1.100). Catalysed by protein-S-isoprenylcysteine O-methyltransferase: icmt (121427671).
- Farnesylcysteine => 2-trans,6-trans-Farnesal. Farnesylcysteine + Oxygen + H2O <=> 2-trans,6-trans-Farnesal + L-Cysteine + Hydrogen peroxide (R09562, EC 1.8.3.5, 1.8.3.6). Catalysed by prenylcysteine oxidase / farnesylcysteine lyase: 121417156.

This pathway is Terpenoid backbone biosynthesis - Lytechinus variegatus (green sea urchin).
KEGG pathway lvg00900
Class: Metabolism > Metabolism of terpenoids and polyketides

## Modules complete in this genome
- C10-C20 isoprenoid biosynthesis, non-plant eukaryotes (M00367)
